# One carbon pool by folate - Candidatus Methanomassiliicoccus intestinalis Issoire-Mx1
KEGG pathway mer00670
Organism: Candidatus Methanomassiliicoccus intestinalis Issoire-Mx1 (Prokaryotes > Archaea > Thermoplasmatota > Methanomassiliicoccus)
Genes are placed on KEGG's reference pathway by orthology. The organism may not use every step.
Class: Metabolism > Metabolism of cofactors and vitamins

C1-unit interconversion, prokaryotes (module M00140, complete in this genome)
1) Tetrahydrofolate <=> 5,10-Methylenetetrahydrofolate. 5,10-Methylenetetrahydrofolate + Glycine + H2O <=> Tetrahydrofolate + L-Serine (R00945, EC 2.1.2.1). Catalysed by glycine hydroxymethyltransferase: glyA (MMINT_07960).
2) 5,10-Methylenetetrahydrofolate <=> 5,10-Methenyltetrahydrofolate. 5,10-Methylenetetrahydrofolate + NADP+ <=> 5,10-Methenyltetrahydrofolate + NADPH (R01220, EC 1.5.1.5). Catalysed by methylenetetrahydrofolate dehydrogenase (NADP+) / methenyltetrahydrofolate cyclohydrolase: MMINT_16400.
3) 5,10-Methenyltetrahydrofolate <=> 10-Formyltetrahydrofolate. 5,10-Methenyltetrahydrofolate + H2O <=> 10-Formyltetrahydrofolate + H+ (R01655, EC 3.5.4.9). Catalysed by methylenetetrahydrofolate dehydrogenase (NADP+) / methenyltetrahydrofolate cyclohydrolase: MMINT_16400.
4) 10-Formyltetrahydrofolate <=> Tetrahydrofolate. Tetrahydrofolate + Formate + ATP <=> ADP + Orthophosphate + 10-Formyltetrahydrofolate (R00943, EC 6.3.4.3). Catalysed by formate--tetrahydrofolate ligase: MMINT_00330.

Further reactions
  5,10-Methylenetetrahydrofolate <=> Tetrahydrofolate. 5,10-Methylenetetrahydrofolate + dUMP + NADPH + H+ <=> Tetrahydrofolate + dTMP + NADP+ (R06613, EC 2.1.1.148). Catalysed by thymidylate synthase (FAD): MMINT_01230.
  5,10-Methylenetetrahydrofolate => 5-Methyltetrahydrofolate. 5-Methyltetrahydrofolate + NAD+ <=> 5,10-Methylenetetrahydrofolate + NADH + H+ (R07168, EC 1.5.1.54). Catalysed by methylenetetrahydrofolate reductase (NADH): MMINT_00390.
  5,10-Methenyltetrahydrofolate => Tetrahydrofolate. 5'-Phosphoribosylglycinamide + 5,10-Methenyltetrahydrofolate + H2O <=> 5'-Phosphoribosyl-N-formylglycinamide + Tetrahydrofolate (R04326, EC 2.1.2.2). Catalysed by phosphoribosylglycinamide formyltransferase 1: MMINT_03630.
  10-Formyltetrahydrofolate <=> Tetrahydrofolate. 10-Formyltetrahydrofolate + 5'-Phosphoribosylglycinamide <=> Tetrahydrofolate + 5'-Phosphoribosyl-N-formylglycinamide (R04325, EC 2.1.2.2). Catalysed by phosphoribosylglycinamide formyltransferase 1: MMINT_03630.
  10-Formyltetrahydrofolate <=> Tetrahydrofolate. 10-Formyltetrahydrofolate + 1-(5'-Phosphoribosyl)-5-amino-4-imidazolecarboxamide <=> Tetrahydrofolate + 1-(5'-Phosphoribosyl)-5-formamido-4-imidazolecarboxamide (R04560, EC 2.1.2.3). Catalysed by phosphoribosylaminoimidazolecarboxamide formyltransferase / IMP cyclohydrolase: MMINT_00450.

Modules complete in this genome
  C1-unit interconversion, prokaryotes (M00140)
